EMBL GEMs Mycoplasma gallisepticum str R low: Purine and Pyrimidine Biosynthesis
Organism: Mycoplasma gallisepticum str R low
4 reactions and 3 genes.
The model file names no subsystems; reactions are grouped by the subsystem or pathway that their identifiers have in BiGG, VMH, KEGG or MetaCyc, so a group may be only a fragment of its pathway.

- ATP + L-Glutamine + H2O + UTP => ADP + CTP + L-Glutamate + 2 H+ + Phosphate in the cytosol. CTP synthase (glutamine) (EC 6.3.4.2), encoded by D2833_RS01075 [WP_011113419_1].
- H2O + IMP + NAD+ => H+ + NADH + Xanthosine 5'-phosphate in the cytosol. IMP dehydrogenase (EC 1.1.1.205), no gene assigned.
- ATP + L-Glutamine + H2O + Xanthosine 5'-phosphate => AMP + L-Glutamate + GMP + 2 H+ + Diphosphate in the cytosol. GMP synthase (EC 6.3.5.2), encoded by D2833_RS00095 [WP_011113248_1].
- DATP + GMP <=> DADP + GDP in the cytosol. Guanylate kinase  GMPdATP (EC 2.7.4.8), encoded by WP_011113900.1.